AMP biosynthesis via salvage pathway in Aliirhizobium smilacinae

Class: Purine metabolism. Proteins placed by automatic annotation (unreviewed entries).

Sub-pathway: AMP from ADP
Step 1 of 1: adenylate kinase (EC 2.7.4.3). Genes: adk (FHP24_02065, A0A5C4XPD9)
  AMP + ATP = 2 ADP [RHEA:12973]

Sub-pathway: AMP from adenine
Step 1 of 1: adenine phosphoribosyltransferase (EC 2.4.2.7). Genes: apt (FHP24_17420, A0A5C4XKF4)
  AMP + diphosphate = 5-phospho-alpha-D-ribose 1-diphosphate + adenine [RHEA:16609]
